Pathway: Glyoxylate and dicarboxylate metabolism - Thermogutta terrifontis
KEGG pathway ttf00630
Organism: Thermogutta terrifontis (Prokaryotes > Bacteria > Planctomycetota > Thermogutta)
Derived from the reference map by orthology, which does not show that the pathway is active here.
Class: Metabolism > Carbohydrate metabolism

Glyoxylate cycle (module M00012, partly present)
1. Acetyl-CoA + Oxaloacetate <=> Citrate. Citrate + CoA <=> Acetyl-CoA + H2O + Oxaloacetate (R00351, EC 2.3.3.1). Catalysed by citrate synthase: THTE_1896.
2. Citrate <=> cis-Aconitate. Citrate <=> cis-Aconitate + H2O (R01325, EC 4.2.1.3). Catalysed by aconitate hydratase A / 2-methylisocitrate dehydratase: THTE_3127.
3. cis-Aconitate <=> Isocitrate. Isocitrate <=> cis-Aconitate + H2O (R01900, EC 4.2.1.3). Catalysed by aconitate hydratase A / 2-methylisocitrate dehydratase: THTE_3127.
4. Isocitrate => Glyoxylate. Reaction R00479. No gene is listed for this step.
5. Acetyl-CoA + Glyoxylate => (S)-Malate. Reaction R00472 or R00473 then R10612. No gene is listed for this step.
6. (S)-Malate <=> Oxaloacetate. (S)-Malate + NAD+ <=> Oxaloacetate + NADH + H+ (R00342, EC 1.1.1.37). Catalysed by malate dehydrogenase: THTE_1184.

Further reactions
  Glycolate + Oxygen <=> Glyoxylate + Hydrogen peroxide (R00475, EC 1.1.3.15). Catalysed by glycolate dehydrogenase FAD-linked subunit: THTE_2185; glycolate dehydrogenase FAD-binding subunit: THTE_2186; glycolate dehydrogenase iron-sulfur subunit: THTE_2187.
  Glyoxylate + L-Glutamate => 2-Oxoglutarate + Glycine. Glycine + 2-Oxoglutarate <=> Glyoxylate + L-Glutamate (R00372, EC 2.6.1.-). Catalysed by 2-aminoadipate transaminase: THTE_0064.
  Glyoxylate => Glycine. L-Alanine + Glyoxylate <=> Pyruvate + Glycine (R00369, EC 2.6.1.-). Catalysed by 2-aminoadipate transaminase: THTE_0064.
  Glycine => L-Serine. 5,10-Methylenetetrahydrofolate + Glycine + H2O <=> Tetrahydrofolate + L-Serine (R00945, EC 2.1.2.1). Catalysed by glycine hydroxymethyltransferase: THTE_3537, THTE_4411.
  Glycine => Ammonia. Glycine + Tetrahydrofolate + NAD+ <=> 5,10-Methylenetetrahydrofolate + Ammonia + CO2 + NADH + H+ (R01221, EC 1.4.1.27). Catalysed by glycine cleavage system P protein (glycine dehydrogenase) subunit 1: THTE_3090; glycine cleavage system P protein (glycine dehydrogenase) subunit 2: THTE_3089; dihydrolipoyl dehydrogenase: THTE_2676; glycine cleavage system T protein (aminomethyltransferase): THTE_3536; glycine cleavage system H protein: THTE_3091.
  Glycolate => Glyoxylate. Glycolate + Acceptor <=> Glyoxylate + Reduced acceptor (R00476, EC 1.1.99.14). Catalysed by glycolate dehydrogenase FAD-linked subunit: THTE_2185; glycolate dehydrogenase FAD-binding subunit: THTE_2186; glycolate dehydrogenase iron-sulfur subunit: THTE_2187.
  L-Glutamate => L-Glutamine. ATP + L-Glutamate + Ammonia <=> ADP + Orthophosphate + L-Glutamine (R00253, EC 6.3.1.2). Catalysed by glutamine synthetase: THTE_1580.
  L-Glutamine + 2-Oxoglutarate => L-Glutamate. 2 L-Glutamate + 2 Oxidized ferredoxin <=> L-Glutamine + 2-Oxoglutarate + 2 Reduced ferredoxin + 2 H+ (R00021, EC 1.4.7.1). Catalysed by glutamate synthase (ferredoxin): THTE_0667.
  Hydroxypyruvate <=> 2-Hydroxy-3-oxopropanoate (R01394, EC 5.3.1.22). Catalysed by hydroxypyruvate isomerase: THTE_1461.
  D-Glycerate => 2-Phospho-D-glycerate. D-Glycerate + ATP <=> 2-Phospho-D-glycerate + ADP (R08572, EC 2.7.1.165). Catalysed by glycerate 2-kinase: THTE_3735.
  Acetate => Acetyl-CoA. ATP + Acetate + CoA <=> AMP + Diphosphate + Acetyl-CoA (R00235, EC 6.2.1.1). Catalysed by acetyl-CoA synthetase: THTE_1589.
  4-Hydroxy-2-oxoglutarate <=> Pyruvate + Glyoxylate (R00470, EC 4.1.3.42). Catalysed by 2-dehydro-3-deoxyphosphogluconate aldolase / (4S)-4-hydroxy-2-oxoglutarate aldolase: THTE_1823.

Modules complete in this genome
  Glycine cleavage system (M00621)
